Pyridoxal phosphate biosynthesis in Aquibium microcysteis NIBR3

Genome GCF_014495845.1 (Alphaproteobacteria); 6 of 8 orthologous groups present.

- PdxB, 4-phosphoerythronate dehydrogenase (COG1052; EC 1.1.1.290): IAI54_RS16790 (WP_187968292.1, 327 aa), IAI54_RS22635 (WP_187969327.1, 333 aa)
  4-phospho-D-erythronate + NAD(+) = (R)-3-hydroxy-2-oxo-4-phosphooxybutanoate + NADH + H(+)
- dxs, Deoxyxylulose-5-phosphate synthase (COG1154; EC 2.2.1.7): IAI54_RS12235 (WP_187972597.1, 643 aa), IAI54_RS26295 (WP_187969985.1, 639 aa)
  D-glyceraldehyde 3-phosphate + pyruvate + H(+) = 1-deoxy-D-xylulose 5-phosphate + CO2
- pdxA, 4-hydroxy-L-threonine phosphate dehydrogenase PdxA (COG1995; EC 1.1.1.262): IAI54_RS28460 (WP_187970374.1, 349 aa)
  4-(phosphooxy)-L-threonine + NAD(+) = 3-amino-2-oxopropyl phosphate + CO2 + NADH
- pdxJ, Pyridoxine 5'-phosphate synthase PdxJ (COG0854; EC 2.6.99.2): IAI54_RS05460 (WP_187971389.1, 248 aa)
  3-amino-2-oxopropyl phosphate + 1-deoxy-D-xylulose 5-phosphate = pyridoxine 5'-phosphate + phosphate + 2 H2O + H(+)
- pdxK, Pyridoxal/pyridoxine/pyridoxamine kinase (COG2240; EC 2.7.1.35): IAI54_RS19165 (WP_187968710.1, 294 aa)
  pyridoxal + ATP = pyridoxal 5'-phosphate + ADP + H(+)
- pdxH, Pyridoxine/pyridoxamine 5'-phosphate oxidase (COG0259; EC 1.4.3.5): IAI54_RS26215 (WP_187969970.1, 205 aa)
  (1) pyridoxamine 5'-phosphate + O2 + H2O = pyridoxal 5'-phosphate + H2O2 + NH4(+). (2) pyridoxine 5'-phosphate + O2 = pyridoxal 5'-phosphate + H2O2
Not found in this genome: SNZ1 (COG0214), SNZ2 (COG0311)
